A KEGG organism pathway
Organism: Triplophysa rosa (Eukaryotes > Animals > Fishes > Cypriniformes)
Derived from the reference map by orthology, which does not show that the pathway is active here.

## Genes
  ide (130558899): insulysin [K01408; EC 3.4.24.56]
  nectin1b (130563208): nectin cell adhesion molecule 1b isoform X1 [K06081]
  nectin1a (130569707): nectin cell adhesion molecule 1a isoform X1 [K06081]
  itga5 (130571900): integrin alpha-5 [K06484]
  itgb3a (130562007): LOW QUALITY PROTEIN: integrin beta-3a [K06493]
  itgb3b (130568975): integrin beta-3b [K06493]
  si:ch73-22o12.1 (130558463): poliovirus receptor homolog isoform X1 [K06531]
  pvrl2l (130566514): PVR cell adhesion molecule related 2 like isoform X1 [K06531]
  igf2r (130565697): cation-independent mannose-6-phosphate receptor [K06564]

Name of this pathway: Virion - Herpesvirus - Triplophysa rosa
KEGG pathway tros03266
Class: Genetic Information Processing > Information processing in viruses
